# Lipid metabolism > fatty acid biosynthesis > plastidial fatty acid synthase (ptFAS) system > termination of fatty acid chains > palmitoyl-ACP thioesterase (FATB)

Organism: Panicum hallii
Source: MapMan bin assignment (PLAZA 5.0)

Genes assigned to this bin (4):
Pahal.1G082800, Pahal.2G102500, Pahal.4G094700, Pahal.4G330700

Identifier: 5.1.4.7.2
Parent bin: Lipid metabolism > fatty acid biosynthesis > plastidial fatty acid synthase (ptFAS) system > termination of fatty acid chains
